Organism: Aegilops tauschii
Source: MapMan bin assignment (PLAZA 5.0)

Genes assigned to this bin (1):
- AET6Gv20930300

MapMan bin: Cell cycle organisation > cytokinesis > phragmoplast microtubule organization > microtubule-based motor protein (Kinesin-10)
Identifier: 13.4.3.4
Parent bin: Cell cycle organisation > cytokinesis > phragmoplast microtubule organization
